Organism: Triticum dicoccoides
Source: MapMan bin assignment (PLAZA 5.0)

Genes assigned to this bin (2):
- LOC119268817 (50S ribosomal protein L15-like)
- TRIDC3BG045230

MapMan bin: Protein biosynthesis > organelle machinery > mitochondrial ribosome > large ribosomal subunit proteome > component mtRPL15
Identifier: 17.7.1.1.14
Parent bin: Protein biosynthesis > organelle machinery > mitochondrial ribosome > large ribosomal subunit proteome
